CMP-3-deoxy-D-manno-octulosonate biosynthesis in Parashewanella spongiae

Class: Nucleotide-sugar biosynthesis. Proteins placed by automatic annotation (unreviewed entries).

Sub-pathway: CMP-3-deoxy-D-manno-octulosonate from 3-deoxy-D-manno-octulosonate and CTP
Step 1 of 1: 3-deoxy-manno-octulosonate cytidylyltransferase (EC 2.7.7.38). Genes: kdsB (D5R81_15960, A0A3A6TPW1)
  3-deoxy-alpha-D-manno-oct-2-ulosonate + CTP = CMP-3-deoxy-beta-D-manno-octulosonate + diphosphate [RHEA:23448]
